One subsystem of Gut microbiome atlas model msp_0994, a genome-scale metabolic model of Selenomonadaceae bacterium UBA2829 (metagenomic species pangenome msp_0994): 12 reactions.
The model file names no subsystems; reactions are grouped by the subsystem or pathway that their identifiers have in BiGG, VMH, KEGG or MetaCyc, so a group may be only a fragment of its pathway.

reaction | equation | compartment | EC | gene rule | PMID
Glycerol:NAD+ oxidoreductase | NADH + H+ + Glycerone => NAD + Glycerol | cytosol | 1.1.1.6 | - | -
ATP:glycerol 3-phosphotransferase | ATP + Glycerol => ADP + Glycerol-3-phosphate | cytosol | 2.7.1.30 | - | -
acyl-CoA:sn-glycerol-3-phosphate 1-O-acyltransferase | Glycerol-3-phosphate + Acyl-CoA => CoA + 1-Acyl-sn-glycerol 3-phosphate | cytosol | 2.3.1.15 | - | -
1-acylglycerol-3-phosphate O-acyltransferase | 1-Acyl-sn-glycerol 3-phosphate + Acyl-CoA => CoA + 1,2-diacyl-sn-glycerol 3-phosphate | cytosol | 2.3.1.51 | - | -
Glycerol:NAD+ oxidoreductase | NADH + H+ + D-Glyceraldehyde => NAD + Glycerol | cytosol | 1.1.1.1, 1.1.1.2, 1.1.1.21, 1.1.1.72 | - | -
Glycerol:NADP+ oxidoreductase | NADPH + H+ + D-Glyceraldehyde => NADP + Glycerol | cytosol | 1.1.1.1, 1.1.1.2, 1.1.1.21, 1.1.1.72 | - | -
propane-1,3-diol:NAD+ 1-oxidoreductase | NADH + H+ + 3-Hydroxypropanal => NAD + 1,3-Propanediol | cytosol | 1.1.1.202 | - | -
Digalactosyl-diacylglycerol galactohydrolase | H2O + DGDG => Galactose + MGDG | cytosol | 3.2.1.22 | - | -
ATP:1,2-diacylglycerol 3-phosphotransferase | ATP + 1,2-Diacyl-sn-glycerol => ADP + 1,2-diacyl-sn-glycerol 3-phosphate | cytosol | 2.7.1.107 | - | -
UDPglucose:1,2-diacylglycerol 3-D-glucosyltransferase | UDP-glucose + 1,2-Diacyl-sn-glycerol <=> UDP + Glcbeta1->3acyl2Gro | cytosol | 2.4.1.157 | - | -
Diglucosyl diacylglycerol synthase | UDP-glucose + Glcbeta1->3acyl2Gro <=> UDP + Diglucosyl-diacylglycerol | cytosol | 2.4.1.- | - | -
Phosphatidylglycerol:membrane-derived-oligosaccharide-D-glucose | Phosphatidylglycerol + Diglucosyl-diacylglycerol <=> 1,2-Diacyl-sn-glycerol + Glycerophosphoglycoglycerolipid | cytosol | 2.7.8.20 | - | -

Subsystem: Glycerolipid metabolism